Molybdopterin biosynthesis in [Pasteurella] mairii

Class: Cofactor biosynthesis. Proteins placed by automatic annotation (unreviewed entries).

Member: molybdopterin synthase (EC 2.8.1.12). Genes: moaE (NCTC10699_00761, A0A379B3F8)
  2 [molybdopterin-synthase sulfur-carrier protein]-C-terminal-Gly-aminoethanethioate + cyclic pyranopterin phosphate + H2O = molybdopterin + 2 [molybdopterin-synthase sulfur-carrier protein]-C-terminal Gly-Gly + 2 H(+) [RHEA:26333]
Member: molybdopterin adenylyltransferase (EC 2.7.7.75). Genes: mog (NCTC10699_00474, A0A379B2Z6)
  molybdopterin + ATP + H(+) = adenylyl-molybdopterin + diphosphate [RHEA:31331]
Member: molybdopterin molybdotransferase (EC 2.10.1.1). Genes: moeA (NCTC10699_00809, A0A379B421)
  adenylyl-molybdopterin + molybdate = Mo-molybdopterin + AMP + H(+) [RHEA:35047]
Member: cyclic pyranopterin monophosphate synthase (EC 4.6.1.17). Genes: moaC (NCTC10699_00759, A0A379B3W7)
  (8S)-3',8-cyclo-7,8-dihydroguanosine 5'-triphosphate = cyclic pyranopterin phosphate + diphosphate [RHEA:49580]
Other members. Genes: moaD (NCTC10699_00760, A0A379B3D4)
